A KEGG organism pathway
Organism: Desulfurispirillum indicum (Prokaryotes > Bacteria > Chrysiogenota > Desulfurispirillum)
Genes are placed on KEGG's reference pathway by orthology. The organism may not use every step.
Only part of this genome's gene assignments is listed here.

[Reaction sequence 1 (genes listed for only part of it)]
1. Propanoyl-CoA => (S)-Methylmalonyl-CoA. Reaction R01859.
2. (S)-Methylmalonyl-CoA <=> (R)-Methylmalonyl-CoA. (R)-Methylmalonyl-CoA <=> (S)-Methylmalonyl-CoA (R02765, EC 5.1.99.1). Catalysed by methylmalonyl-CoA/ethylmalonyl-CoA epimerase: Selin_0290.
3. (R)-Methylmalonyl-CoA <=> Succinyl-CoA (R00833, EC 5.4.99.2). Catalysed by methylmalonyl-CoA mutase: Selin_2360.

[Further reactions]
L-Leucine <=> 4-Methyl-2-oxopentanoate. L-Leucine + 2-Oxoglutarate <=> 4-Methyl-2-oxopentanoate + L-Glutamate (R01090, EC 2.6.1.42). Catalysed by branched-chain amino acid aminotransferase: Selin_1615.
Enzyme N6-(dihydrolipoyl)lysine => Enzyme N6-(lipoyl)lysine. Enzyme N6-(dihydrolipoyl)lysine + NAD+ <=> Enzyme N6-(lipoyl)lysine + NADH + H+ (R07618, EC 1.8.1.4). Catalysed by dihydrolipoyl dehydrogenase: Selin_0110.
(S)-2-Methylbutanoyl-CoA => 2-Methylbut-2-enoyl-CoA. (S)-2-Methylbutanoyl-CoA + Acceptor <=> 2-Methylbut-2-enoyl-CoA + Reduced acceptor (R03172, EC 1.3.8.1). Catalysed by butyryl-CoA dehydrogenase: Selin_1396.
2-Methylacetoacetyl-CoA => Propanoyl-CoA + Acetyl-CoA. Propanoyl-CoA + Acetyl-CoA <=> CoA + 2-Methylacetoacetyl-CoA (R00927, EC 2.3.1.16). Catalysed by acetyl-CoA acyltransferase: Selin_1408.
Acetyl-CoA <=> Acetoacetyl-CoA. 2 Acetyl-CoA <=> CoA + Acetoacetyl-CoA (R00238, EC 2.3.1.16, 2.3.1.9). Catalysed by acetyl-CoA C-acetyltransferase: Selin_1399; acetyl-CoA acyltransferase: Selin_1408.
2-Methylpropanoyl-CoA => 2-Methylprop-2-enoyl-CoA. 2-Methylpropanoyl-CoA + Acceptor <=> 2-Methylprop-2-enoyl-CoA + Reduced acceptor (R02661, EC 1.3.8.1). Catalysed by butyryl-CoA dehydrogenase: Selin_1396.
L-Valine <=> 3-Methyl-2-oxobutanoic acid. L-Valine + 2-Oxoglutarate <=> 3-Methyl-2-oxobutanoic acid + L-Glutamate (R01214, EC 2.6.1.42). Catalysed by branched-chain amino acid aminotransferase: Selin_1615.
L-Isoleucine <=> (S)-3-Methyl-2-oxopentanoic acid. L-Isoleucine + 2-Oxoglutarate <=> (S)-3-Methyl-2-oxopentanoic acid + L-Glutamate (R02199, EC 2.6.1.42). Catalysed by branched-chain amino acid aminotransferase: Selin_1615.

This pathway is Valine, leucine and isoleucine degradation - Desulfurispirillum indicum.
KEGG pathway din00280
Class: Metabolism > Amino acid metabolism
